Organism: Litorilituus lipolyticus. Proteins placed by automatic annotation (unreviewed entries).

Sub-pathway: (R)-pantoate from 3-methyl-2-oxobutanoate
Step 1 of 2: 3-methyl-2-oxobutanoate hydroxymethyltransferase (EC 2.1.2.11). Genes: panB (EPA86_09545, A0A502KY21)
  (6R)-5,10-methylene-5,6,7,8-tetrahydrofolate + 3-methyl-2-oxobutanoate + H2O = 2-dehydropantoate + (6S)-5,6,7,8-tetrahydrofolate [RHEA:11824]
Step 2 of 2: 2-dehydropantoate 2-reductase (EC 1.1.1.169). Genes: EPA86_06155 (A0A502KZT7)
  (R)-pantoate + NADP(+) = 2-dehydropantoate + NADPH + H(+) [RHEA:16233]

Sub-pathway: (R)-pantothenate from (R)-pantoate and beta-alanine
Step 1 of 1: pantoate--beta-alanine ligase (AMP-forming) (EC 6.3.2.1). Genes: panC (EPA86_09550, A0A502KU95)
  (R)-pantoate + beta-alanine + ATP = (R)-pantothenate + AMP + diphosphate + H(+) [RHEA:10912]

Pathway: (R)-pantothenate biosynthesis (cofactor biosynthesis) in Litorilituus lipolyticus.
